Organism: Actinomyces bowdenii. Proteins placed by automatic annotation (unreviewed entries).

Sub-pathway: dUMP from dCTP
Step 1 of 1: dCTP deaminase (dUMP-forming) (EC 3.5.4.30). Genes: dcd (EII10_02290, A0A3P1VER6)
  dCTP + 2 H2O = dUMP + NH4(+) + diphosphate [RHEA:19205]

Pathway: dUMP biosynthesis (pyrimidine metabolism) in Actinomyces bowdenii.
